A KEGG organism pathway
Organism: Cricetulus griseus (Chinese hamster) (Eukaryotes > Animals > Mammals > Rodents) (part 2 of 3)
Genes are placed on KEGG's reference pathway by orthology. The organism may not use every step.

[Genes]
* 100753481: olfactory receptor 226 [K04257]
* 100753523: olfactory receptor 1019 [K04257]
* 100753546: olfactory receptor 5AC1 [K04257]
* 100753547: olfactory receptor 9K2 [K04257]
* 100753567: olfactory receptor 4K3 [K04257]
* 100753574: LOW QUALITY PROTEIN: olfactory receptor 51F1 [K04257]
* 100753612: olfactory receptor 7D4 [K04257]
* 100753670: olfactory receptor 5B3 [K04257]
* 100753672: olfactory receptor 2D3-like [K04257]
* 100753673: olfactory receptor 11G2 [K04257]
* 100753737: olfactory receptor 7E24 [K04257]
* 100753793: olfactory receptor 8S1 [K04257]
* 100753820: olfactory receptor-like protein OLF3 [K04257]
* 100753836: olfactory receptor 9A4 [K04257]
* 100753848: olfactory receptor 187 isoform X2 [K04257]
* 100753869: olfactory receptor 4K3 [K04257]
* 100753877: olfactory receptor 51F2 [K04257]
* 100753931: olfactory receptor 2T2 [K04257]
* 100753967: olfactory receptor 5B3 [K04257]
* 100753969: olfactory receptor 6 [K04257]
* 100753970: olfactory receptor 11G2 [K04257]
* 100754026: olfactory receptor 1086 isoform X2 [K04257]
* 100754058: olfactory receptor 6C74 [K04257]
* 100754121: olfactory receptor-like protein OLF3 [K04257]
* 100754126: olfactory receptor 10AG1-like [K04257]
* 100754148: olfactory receptor 5K1-like [K04257]
* 100754169: olfactory receptor 4K14 [K04257]
* 100754179: olfactory receptor 51F2 [K04257]
* 100754186: olfactory receptor 8B12 [K04257]
* 100754265: olfactory receptor 5B2 [K04257]
* 100754267: olfactory receptor 6 [K04257]
* 100754268: olfactory receptor 4L1 [K04257]
* 100754296: olfactory receptor 52B4 [K04257]
* 100754315: olfactory receptor 13J1 [K04257]
* 100754320: olfactory receptor 8K3 [K04257]
* 100754327: olfactory receptor 7E24-like [K04257]
* 100754340: olfactory receptor 8D2 [K04257]
* 100754350: olfactory receptor 6C65 [K04257]
* 100754411: olfactory receptor-like protein OLF3 [K04257]
* 100754416: olfactory receptor 10AG1-like [K04257]
* 100754455: olfactory receptor 4K3-like [K04257]
* 100754464: olfactory receptor 51F2 [K04257]
* 100754472: olfactory receptor 145-like [K04257]
* 100754552: olfactory receptor 5B3 [K04257]
* 100754554: olfactory receptor 226 [K04257]
* 100754555: olfactory receptor 4L1 [K04257]
* 100754583: olfactory receptor 52B4 [K04257]
* 100754601: olfactory receptor 13C2 [K04257]
* 100754607: olfactory receptor 5T3 [K04257]
* 100754612: Unknown olfactory receptor 18-like [K04257]
* 100754624: LOW QUALITY PROTEIN: olfactory receptor 8D2-like [K04257]
* 100754634: olfactory receptor 6C74 [K04257]
* 100754660: olfactory receptor 3A1 [K04257]
* 100754700: olfactory receptor 6B1 [K04257]
* 100754704: 6:complement(88811211..>88812179) olfactory receptor 10AG1-like [K04257]
* 100754741: olfactory receptor 4K2 [K04257]
* 100754750: olfactory receptor 51S1 [K04257]
* 100754758: olfactory receptor 8B12 [K04257]
* 100754776: olfactory receptor 145-like isoform X2 [K04257]
* 100754840: olfactory receptor 5B2 [K04257]
* 100754842: olfactory receptor 10A5 [K04257]
* 100754870: olfactory receptor 52B4 isoform X2 [K04257]
* 100754894: olfactory receptor 4C5 [K04257]
* 100754899: olfactory receptor 998 [K04257]
* 100754904: olfactory receptor 7E24 isoform X2 [K04257]
* 100754927: olfactory receptor 9K2 [K04257]
* 100754993: olfactory receptor 2A5 [K04257]
* 100754997: olfactory receptor 10AG1 [K04257]
* 100755034: olfactory receptor 4F21 [K04257]
* 100755043: olfactory receptor 51F2 [K04257]
* 100755097: olfactory receptor 10H2 [K04257]
* 100755130: olfactory receptor 5B12 [K04257]
* 100755132: olfactory receptor 10A5 [K04257]
* 100755150: olfactory receptor 10AD1 [K04257]
* 100755158: olfactory receptor 10T2 [K04257]
* 100755188: olfactory receptor 1002 [K04257]
* 100755219: olfactory receptor 9K2 [K04257]
* 100755243: olfactory receptor 1D2 [K04257]
* 100755277: olfactory receptor 2A14 [K04257]
* 100755320: olfactory receptor 4F15-like [K04257]
* 100755329: olfactory receptor 52R1 [K04257]
* 100755336: olfactory receptor 52K1 [K04257]
* 100755414: olfactory receptor 5B12-like [K04257]
* 100755416: olfactory receptor 10A4 [K04257]
* 100755435: olfactory receptor 10AD1 [K04257]
* 100755444: olfactory receptor 502 [K04257]
* 100755472: olfactory receptor 4C46-like [K04257]
* 100755477: olfactory receptor 9G4 [K04257]
* 100755509: olfactory receptor 10A7 [K04257]
* 100755570: olfactory receptor 2A2 [K04257]
* 100755574: olfactory receptor 1052 [K04257]
* 100755613: olfactory receptor 4K3-like [K04257]
* 100755629: olfactory receptor 56A4 [K04257]
* 100755708: LOW QUALITY PROTEIN: olfactory receptor 2D2 [K04257]
* 100755728: olfactory receptor 10AD1 [K04257]
* 100755737: olfactory receptor 502 [K04257]
* 100755766: olfactory receptor 4C13 isoform X2 [K04257]
* 100755803: LOW QUALITY PROTEIN: olfactory receptor 6C74 [K04257]
* 100755868: olfactory receptor 1052 [K04257]
* 100755906: olfactory receptor 4F15 [K04257]
* 100755916: olfactory receptor 51F1 [K04257]
* 100755924: olfactory receptor 52L1 [K04257]
* 100755977: olfactory receptor 1009 [K04257]
* 100756004: olfactory receptor 2D3 [K04257]
* 100756064: olfactory receptor 4C45 [K04257]
* 100756074: olfactory receptor 18-like [K04257]
* 100756098: olfactory receptor 6C74 [K04257]
* 100756155: olfactory receptor 2A1/2A42 [K04257]
* 100756192: olfactory receptor 4F15 [K04257]
* 100756211: olfactory receptor 56A3 [K04257]
* 100756225: olfactory receptor 9 isoform X2 [K04257]
* 100756229: olfactory receptor 1361 [K04257]
* 100756262: olfactory receptor 1013 [K04257]
* 100756288: olfactory receptor 5B3-like [K04257]
* 100756290: olfactory receptor 2AG2-like [K04257]
* 100756320: olfactory receptor 10 [K04257]
* 100756351: olfactory receptor 4A47 isoform X1 [K04257]
* 100756387: olfactory receptor 6C70 [K04257]
* 100756448: olfactory receptor 141-like [K04257]
* 100756478: olfactory receptor 4K3 [K04257]
* 100756484: olfactory receptor 4F6 [K04257]
* 100756502: olfactory receptor 52L1 [K04257]
* 100756527: olfactory receptor 10J1 [K04257]
* 100756552: olfactory receptor 1013 [K04257]
* 100756567: olfactory receptor 11G2 [K04257]
* 100756581: olfactory receptor 5B3 [K04257]
* 100756616: olfactory receptor 10-like [K04257]
* 100756650: LOW QUALITY PROTEIN: olfactory receptor 4A5-like [K04257]
* 100756661: olfactory receptor 7E24 [K04257]
* 100756688: olfactory receptor 6C76 [K04257]
* 100756718: olfactory receptor 14A2 isoform X3 [K04257]
* 100756747: olfactory receptor 8H1 isoform X2 [K04257]
* 100756775: olfactory receptor 4F6-like isoform X2 [K04257]
* 100756799: olfactory receptor 56A4 [K04257]
* 100756859: olfactory receptor 11H6 [K04257]
* 100756873: olfactory receptor 5B2 [K04257]
* 100756904: LOW QUALITY PROTEIN: olfactory receptor 14A2 isoform X2 [K04257]
* 100756937: olfactory receptor 4A5-like [K04257]
* 100756949: olfactory receptor 4E1 [K04257]
* 100756996: olfactory receptor 490 [K04257]
* 100757005: olfactory receptor 477 isoform X2 [K04257]
* 100757037: olfactory receptor 8H1 isoform X2 [K04257]
* 100757062: olfactory receptor 4F6 [K04257]
* 100757086: olfactory receptor 56A4 [K04257]
* 100757095: olfactory receptor 478 [K04257]
* 100757164: olfactory receptor 5B3-like [K04257]
* 100757194: olfactory receptor 14A2-like isoform X2 [K04257]
* 100757237: olfactory receptor 10G2 isoform X2 [K04257]
* 100757285: olfactory receptor 494 [K04257]
* 100757329: olfactory receptor 1094-like isoform X2 [K04257]
* 100757353: olfactory receptor 4F3/4F16/4F29 [K04257]
* 100757388: olfactory receptor 10T2 isoform X2 [K04257]
* 100757396: olfactory receptor 6F1 [K04257]
* 100757423: LOW QUALITY PROTEIN: olfactory receptor 4A8-like isoform X2 [K04257]
* 100757426: olfactory receptor 1013 [K04257]
* 100757457: olfactory receptor 5B3 [K04257]
* 100757545: olfactory receptor 2T2 [K04257]
* 100757571: olfactory receptor 507 isoform X2 [K04257]
* 100757639: olfactory receptor 4F15 isoform X2 [K04257]
* 100757645: olfactory receptor 13C7 [K04257]
* 100757681: olfactory receptor 8B3 [K04257]
* 100757708: olfactory receptor 4A8-like [K04257]
* 100757711: olfactory receptor 1013 [K04257]
* 100757736: olfactory receptor 2K2 [K04257]
* 100757770: olfactory receptor 10A7 isoform X2 [K04257]
* 100757855: olfactory receptor 494-like [K04257]
* 100757900: olfactory receptor 4P4-like [K04257]
* 100757926: olfactory receptor 4K14 [K04257]
* 100757930: olfactory receptor 13C7 [K04257]
* 100757997: olfactory receptor 4A5-like [K04257]
* 100758000: olfactory receptor 9G4-like [K04257]
* 100758033: olfactory receptor 5B2 [K04257]
* 100758143: olfactory receptor 10V1 [K04257]
* 100758191: olfactory receptor 4C16-like [K04257]
* 100758221: olfactory receptor 1440 isoform X2 [K04257]
* 100758224: olfactory receptor 13C7 [K04257]
* 100758317: olfactory receptor 5B2 [K04257]
* 100758429: olfactory receptor 10V1 [K04257]
* 100758441: olfactory receptor 1468 [K04257]
* 100758479: LOW QUALITY PROTEIN: olfactory receptor 4C11-like isoform X2 [K04257]
* 100758480: olfactory receptor 4A15-like [K04257]
* 100758505: olfactory receptor 4K3 [K04257]
* 100758506: olfactory receptor 5A2 [K04257]
* 100758576: olfactory receptor 2G3 [K04257]
* 100758593: olfactory receptor 6S1 [K04257]
* 100758609: olfactory receptor 5B2 [K04257]
* 100758622: olfactory receptor 5D16 [K04257]
* 100758628: olfactory receptor 10G7 isoform X2 [K04257]
* 100758720: olfactory receptor 10V1 [K04257]
* 100758769: olfactory receptor 4P4 [K04257]
* 100758770: LOW QUALITY PROTEIN: olfactory receptor 4A16-like [K04257]
* 100758794: olfactory receptor 4K3-like [K04257]
* 100758795: LOW QUALITY PROTEIN: olfactory receptor 5AN1 [K04257]
* 100758837: olfactory receptor 6N2 [K04257]
* 100758870: olfactory receptor 2Z1-like [K04257]
* 100758908: olfactory receptor 5D18 isoform X1 [K04257]
* 100758915: olfactory receptor 10G9 [K04257]
* 100758923: olfactory receptor 1537 [K04257]
* 100759014: olfactory receptor 11A1 [K04257]
* 100759057: olfactory receptor 4C6 [K04257]
* 100759058: olfactory receptor 4A15-like [K04257]
* 100759061: olfactory receptor 1019 [K04257]
* 100759083: olfactory receptor 4F4 [K04257]
* 100759118: olfactory receptor 2A1/2A42 isoform X2 [K04257]
* 100759128: olfactory receptor 6K6 [K04257]
* 100759196: olfactory receptor 143-like [K04257]
* 100759198: olfactory receptor 5L1 [K04257]
* 100759204: olfactory receptor 4D5 [K04257]
* 100759340: olfactory receptor 4C6 [K04257]
* 100759341: olfactory receptor 4A16 [K04257]
* 100759344: olfactory receptor 1020 [K04257]
* 100759355: olfactory receptor 2L13 [K04257]
* 100759363: olfactory receptor 4K15-like [K04257]
* 100759364: olfactory receptor 5A1 [K04257]
* 100759366: olfactory receptor 13C7 [K04257]
* 100759403: olfactory receptor 10A7 isoform X2 [K04257]
* 100759404: olfactory receptor 2T29 [K04257]
* 100759481: olfactory receptor 145 [K04257]
* 100759482: olfactory receptor 13F1 [K04257]
* 100759483: olfactory receptor 5D18 isoform X2 [K04257]
* 100759491: olfactory receptor 10G9 isoform X2 [K04257]
* 100759558: olfactory receptor 51H1 [K04257]
* 100759622: olfactory receptor 4C11-like [K04257]
* 100759623: olfactory receptor 140 [K04257]
* 100759626: olfactory receptor 5M10-like [K04257]
* 100759650: olfactory receptor 2M3 [K04257]
* 100759652: olfactory receptor 4D6 [K04257]
* 100759654: olfactory receptor 13C7 [K04257]
* 100759672: olfactory receptor 51E2 [K04257]
* 100759772: olfactory receptor 8B3 [K04257]
* 100759775: olfactory receptor 5D14 [K04257]
* 100759783: olfactory receptor 10G6 [K04257]
* 100759849: olfactory receptor 51H1 [K04257]
* 100759880: olfactory receptor 8B4 isoform X2 [K04257]
* 100759911: olfactory receptor 4P4 [K04257]
* 100759912: olfactory receptor 4C15-like [K04257]
* 100759915: olfactory receptor 5M10 isoform X2 [K04257]
* 100759940: olfactory receptor 4F3/4F16/4F29 [K04257]
* 100759941: olfactory receptor 4D9-like [K04257]
* 100759960: olfactory receptor 51I2 [K04257]
* 100759985: olfactory receptor 2G3 [K04257]
* 100760061: LOW QUALITY PROTEIN: olfactory receptor 8B3-like [K04257]
* 100760063: olfactory receptor 13C9 [K04257]
* 100760064: olfactory receptor 5D18 isoform X1 [K04257]
* 100760073: olfactory receptor 10S1 [K04257]
* 100760078: LOW QUALITY PROTEIN: olfactory receptor 51I2 [K04257]
* 100760102: olfactory receptor 2B11 [K04257]
* 100760144: olfactory receptor 51G2 [K04257]
* 100760194: olfactory receptor 1073 [K04257]
* 100760201: olfactory receptor-like protein OLF3 [K04257]
* 100760207: olfactory receptor 4C15-like [K04257]
* 100760210: putative olfactory receptor 5AK3 [K04257]
* 100760226: olfactory receptor 6X1 [K04257]
* 100760235: olfactory receptor 4F3/4F16/4F29 [K04257]
* 100760236: olfactory receptor 4D10-like [K04257]
* 100760259: olfactory receptor 2B11 [K04257]
* 100760267: olfactory receptor 1D2 [K04257]
* 100760272: olfactory receptor 10C1-like isoform X3 [K04257]
* 100760332: olfactory receptor 11A1 [K04257]
* 100760355: olfactory receptor 8B3 [K04257]
* 100760357: olfactory receptor 13D1 [K04257]
* 100760358: olfactory receptor 10AG1-like [K04257]
* 100760369: olfactory receptor 145 [K04257]
* 100760374: olfactory receptor 51E1 [K04257]
* 100760491: olfactory receptor-like protein OLF3 [K04257]
* 100760498: olfactory receptor 4C15-like [K04257]
* 100760501: olfactory receptor 5M11-like [K04257]
* 100760528: olfactory receptor 4F3/4F16/4F29-like [K04257]
* 100760529: olfactory receptor 4D10 [K04257]
* 100760545: olfactory receptor 51F2 [K04257]
* 100760560: olfactory receptor 1361 [K04257]
* 100760639: olfactory receptor 4X2 [K04257]
* 100760648: olfactory receptor 145 [K04257]
* 100760651: LOW QUALITY PROTEIN: olfactory receptor 5W2-like isoform X2 [K04257]
* 100760660: olfactory receptor 4D9 [K04257]
* 100760668: olfactory receptor 51D1 [K04257]
* 100760733: olfactory receptor 51A4 [K04257]
* 100760753: olfactory receptor 6F1 [K04257]
* 100760796: olfactory receptor 1030 [K04257]
* 100760819: olfactory receptor 4F3/4F16/4F29 [K04257]
* 100760836: LOW QUALITY PROTEIN: olfactory receptor 51F2-like [K04257]
* 100760842: olfactory receptor 52N2 [K04257]
* 100760843: olfactory receptor 2B11 [K04257]
* 100760851: olfactory receptor 1361 [K04257]
* 100760855: olfactory receptor 4A15-like [K04257]
* 100760928: olfactory receptor 4B1 [K04257]
* 100760939: olfactory receptor 5W2-like [K04257]
* 100761024: olfactory receptor 51L1 [K04257]
* 100761044: olfactory receptor 14C36-like [K04257]
* 100761075: olfactory receptor-like protein OLF3 [K04257]
* 100761081: olfactory receptor 4C15-like [K04257]
* 100761084: LOW QUALITY PROTEIN: olfactory receptor 1030-like [K04257]
* 100761108: olfactory receptor 4F3/4F16/4F29 [K04257]
* 100761109: olfactory receptor 5A1 [K04257]
* 100761118: olfactory receptor 8B3 [K04257]
* 100761140: olfactory receptor 1361 isoform X2 [K04257]
* 100761177: olfactory receptor 4P4 [K04257]
* 100761211: olfactory receptor 52E1 [K04257]
* 100761216: olfactory receptor 4B1-like [K04257]
* 100761217: olfactory receptor 13A1-like [K04257]
* 100761227: olfactory receptor 1020-like [K04257]
* 100761243: olfactory receptor 52I2 [K04257]
* 100761273: olfactory receptor 1019 isoform X2 [K04257]
* 100761314: olfactory receptor 52E2 [K04257]
* 100761332: olfactory receptor 8S1 [K04257]
* 100761347: olfactory receptor 5B3 [K04257]
* 100761367: olfactory receptor-like protein OLF3 [K04257]
* 100761372: olfactory receptor 4C15 [K04257]
* 100761375: olfactory receptor 1030 [K04257]
* 100761376: olfactory receptor 4F15-like [K04257]
* 100761391: olfactory receptor 8D4 [K04257]
* 100761400: olfactory receptor 4F15-like [K04257]
* 100761401: olfactory receptor 1440 [K04257]
* 100761408: olfactory receptor 143 [K04257]
* 100761417: olfactory receptor 12 [K04257]
* 100761437: olfactory receptor 2Z1 [K04257]
* 100761468: olfactory receptor 4P4 [K04257]
* 100761501: olfactory receptor 52J3-like [K04257]
* 100761506: olfactory receptor 142 [K04257]
* 100761507: olfactory receptor 13G1 [K04257]
* 100761517: olfactory receptor 5L2 [K04257]
* 100761528: olfactory receptor 5 [K04257]
* 100761534: olfactory receptor 51H1 [K04257]
* 100761658: olfactory receptor 13 [K04257]
* 100761665: olfactory receptor 4C15-like [K04257]
* 100761668: olfactory receptor 5M8 [K04257]
* 100761689: olfactory receptor 4F3/4F16/4F29 [K04257]
* 100761690: olfactory receptor 5AN1 [K04257]
* 100761696: olfactory receptor 147 [K04257]
* 100761705: putative olfactory receptor 14L1 [K04257]
* 100761756: olfactory receptor 4P4 [K04257]
* 100761786: olfactory receptor 1496 [K04257]
* 100761788: olfactory receptor 52D1-like isoform X2 [K04257]
* 100761793: olfactory receptor 4B1 [K04257]
* 100761799: olfactory receptor 52E1 [K04257]
* 100761804: olfactory receptor 5D18 [K04257]
* 100761814: olfactory receptor 5 [K04257]
* 100761821: LOW QUALITY PROTEIN: olfactory receptor 12 isoform X2 [K04257]
* 100761874: olfactory receptor 7G3-like [K04257]
* 100761875: olfactory receptor 52E8 [K04257]
* 100761906: olfactory receptor 8S1-like [K04257]
* 100761913: olfactory receptor 1468 [K04257]
* 100761918: olfactory receptor 958 isoform X2 [K04257]
* 100761942: olfactory receptor 2A12 [K04257]
* 100761950: olfactory receptor 4C15 [K04257]
* 100761953: olfactory receptor 5M3 [K04257]
* 100761978: olfactory receptor 4K3 [K04257]
* 100761987: olfactory receptor 147 [K04257]
* 100762002: olfactory receptor 52M1 [K04257]
* 100762047: olfactory receptor 5D18 [K04257]
* 100762084: olfactory receptor 226 isoform X1 [K04257]
* 100762090: olfactory receptor 51T1 [K04257]
* 100762104: olfactory receptor 5 [K04257]
* 100762161: olfactory receptor 7G2 [K04257]
* 100762163: olfactory receptor 52K1 [K04257]
* 100762201: olfactory receptor 1496 [K04257]
* 100762231: olfactory receptor 13 [K04257]
* 100762238: olfactory receptor 4C15-like [K04257]
* 100762242: olfactory receptor 5M3 [K04257]
* 100762265: olfactory receptor 4K3 [K04257]
* 100762267: olfactory receptor 52E2-like [K04257]
* 100762272: olfactory receptor 7E24 [K04257]
* 100762275: olfactory receptor 8B3 [K04257]
* 100762292: olfactory receptor 52I2 [K04257]
* 100762342: olfactory receptor 5D18-like [K04257]
* 100762344: olfactory receptor 2B2 [K04257]
* 100762375: olfactory receptor 1468 [K04257]
* 100762381: olfactory receptor 4X2 [K04257]
* 100762382: olfactory receptor 13A1 [K04257]
* 100762388: olfactory receptor 51A7 [K04257]
* 100762403: olfactory receptor 5 isoform X2 [K04257]
* 100762498: olfactory receptor 1468 [K04257]
* 100762534: olfactory receptor 4C15 [K04257]
* 100762538: olfactory receptor 5M9 [K04257]
* 100762559: olfactory receptor 2M3 [K04257]
* 100762562: olfactory receptor 4K3 [K04257]
* 100762564: olfactory receptor 52J3 [K04257]
* 100762570: olfactory receptor 18-like isoform X2 [K04257]
* 100762573: olfactory receptor 8B3-like [K04257]
* 100762637: olfactory receptor 5D18 isoform X1 [K04257]
* 100762660: olfactory receptor 49 isoform X2 [K04257]
* 100762667: olfactory receptor 1496 [K04257]
* 100762674: olfactory receptor 13G1 [K04257]
* 100762695: olfactory receptor 10A7 [K04257]
* 100762745: putative gustatory receptor clone PTE03 [K04257]
* 100762752: olfactory receptor 5B3-like [K04257]
* 100762766: olfactory receptor 2AT4 [K04257]
* 100762779: olfactory receptor 19 isoform X2 [K04257]
* 100762793: olfactory receptor 2A1/2A42-like [K04257]
* 100762821: olfactory receptor 4C16 [K04257]
* 100762822: putative olfactory receptor 2W6 [K04257]
* 100762825: olfactory receptor 1038 [K04257]
* 100762850: olfactory receptor 52E4 [K04257]
* 100762854: olfactory receptor 140 [K04257]
* 100762857: olfactory receptor 18 [K04257]
* 100762859: olfactory receptor 145 [K04257]
* 100762883: olfactory receptor 7G2 isoform X2 [K04257]
* 100762928: olfactory receptor 5W2 [K04257]
* 100762958: olfactory receptor 1496 [K04257]
* 100762964: olfactory receptor 13A1 [K04257]
* 100762969: olfactory receptor 51G1 [K04257]
* 100762974: olfactory receptor 7E24-like [K04257]
* 100762985: olfactory receptor 5AR1 isoform X2 [K04257]
* 100763037: putative gustatory receptor clone PTE03 [K04257]
* 100763045: Unknown olfactory receptor 5B3-like [K04257]
* 100763061: olfactory receptor 2AT4 [K04257]
* 100763116: olfactory receptor 4C45 [K04257]
* 100763119: olfactory receptor 5AL1 [K04257]
* 100763142: olfactory receptor 5AN1 [K04257]
* 100763143: olfactory receptor 52A1 [K04257]
* 100763145: olfactory receptor 4C3 [K04257]
* 100763148: olfactory receptor 7E24-like isoform X2 [K04257]
* 100763150: olfactory receptor 145-like isoform X2 [K04257]
* 100763177: olfactory receptor 51G2 [K04257]
* 100763216: olfactory receptor 5W2-like [K04257]
* 100763247: olfactory receptor 1496 [K04257]
* 100763253: olfactory receptor 13G1 isoform X1 [K04257]
* 100763258: olfactory receptor 52R1 [K04257]
* 100763259: LOW QUALITY PROTEIN: olfactory receptor 52H1 [K04257]
* 100763263: olfactory receptor 7E24 isoform X2 [K04257]
* 100763276: olfactory receptor 8S1 [K04257]
* 100763311: olfactory receptor 11 [K04257]
* 100763328: olfactory receptor 7G2 [K04257]
* 100763354: olfactory receptor 2AT4 [K04257]
* 100763360: olfactory receptor 2AJ1-like [K04257]
* 100763399: LOW QUALITY PROTEIN: olfactory receptor 9A2 [K04257]
* 100763408: olfactory receptor 4C45-like [K04257]
* 100763411: olfactory receptor 5AL1-like [K04257]
* 100763434: LOW QUALITY PROTEIN: olfactory receptor 5A1 [K04257]
* 100763435: olfactory receptor 52K1-like [K04257]
* 100763502: olfactory receptor 5W2-like isoform X2 [K04257]
* 100763532: olfactory receptor 1468 [K04257]
* 100763539: olfactory receptor 13G1-like isoform X2 [K04257]
* 100763543: olfactory receptor 51A4 isoform X2 [K04257]
* 100763561: olfactory receptor 8S1 [K04257]
* 100763568: olfactory receptor 2T29 [K04257]
* 100763594: olfactory receptor 11-like [K04257]
* 100763619: olfactory receptor 5B12-like [K04257]
* 100763638: olfactory receptor 2L13 [K04257]
* 100763647: olfactory receptor 2AG2 [K04257]
* 100763657: olfactory receptor 10V1 [K04257]
* 100763692: olfactory receptor 5AL1 [K04257]
* 100763716: LOW QUALITY PROTEIN: olfactory receptor 4D10 [K04257]
* 100763717: LOW QUALITY PROTEIN: olfactory receptor 52M1-like [K04257]
* 100763724: LOW QUALITY PROTEIN: olfactory receptor 10C1-like [K04257]
* 100763785: olfactory receptor 5W2-like [K04257]
* 100763786: olfactory receptor 2Y1-like [K04257]
* 100763816: olfactory receptor 1L4 [K04257]
* 100763823: olfactory receptor 13A1 [K04257]
* 100763828: olfactory receptor 51G2 [K04257]
* 100763846: olfactory receptor 8S1 [K04257]
* 100763854: olfactory receptor 2T29 [K04257]
* 100763925: olfactory receptor 2L13 [K04257]
* 100763934: olfactory receptor 2AG2 [K04257]
* 100763980: olfactory receptor 1044 [K04257]
* 100764003: olfactory receptor 4D11 [K04257]
* 100764004: olfactory receptor 52M1 [K04257]
* 100764006: olfactory receptor 4B1 [K04257]
* 100764011: olfactory receptor 10C1 [K04257]
* 100764069: olfactory receptor 5W2 [K04257]
* 100764070: olfactory receptor 2Y1 [K04257]
* 100764104: putative olfactory receptor 3A4 [K04257]
* 100764112: olfactory receptor 13A1 [K04257]
* 100764117: olfactory receptor 52D1 [K04257]
* 100764119: LOW QUALITY PROTEIN: olfactory receptor 52B6 [K04257]
* 100764144: olfactory receptor 2T29-like isoform X2 [K04257]
* 100764168: olfactory receptor 56 [K04257]
* 100764173: olfactory receptor 11-like [K04257]
* 100764188: olfactory receptor 7G2-like [K04257]
* 100764220: olfactory receptor 2L8 isoform X2 [K04257]
* 100764228: olfactory receptor 2AG1 [K04257]
* 100764233: olfactory receptor 4F17 [K04257]
* 100764274: olfactory receptor 4C12 [K04257]
* 100764277: olfactory receptor 8J3 [K04257]
* 100764300: olfactory receptor 51G2 [K04257]
* 100764302: olfactory receptor 4X1 isoform X1 [K04257]
* 100764308: olfactory receptor 2B6 [K04257]
* 100764368: olfactory receptor 10AG1-like [K04257]
* 100764398: olfactory receptor 9I1 [K04257]
* 100764404: olfactory receptor 1D2 [K04257]
* 100764405: olfactory receptor 10Q1 [K04257]
* 100764417: olfactory receptor 52J3-like [K04257]
* 100764419: olfactory receptor 52H1 [K04257]
* 100764423: LOW QUALITY PROTEIN: olfactory receptor 13C3-like [K04257]
* 100764425: olfactory receptor 7E24-like isoform X2 [K04257]
* 100764437: olfactory receptor 8S1 [K04257]
* 100764447: olfactory receptor 958 [K04257]
* 100764469: olfactory receptor 2M4 [K04257]
* 100764473: putative olfactory receptor 2W6 [K04257]
* 100764488: olfactory receptor 7G2-like [K04257]
* 100764516: olfactory receptor 2L13 [K04257]
* 100764524: olfactory receptor 2D3-like [K04257]
* 100764529: olfactory receptor 4K3 [K04257]
* 100764574: olfactory receptor 8K1 [K04257]
* 100764599: olfactory receptor 52K1 [K04257]
* 100764601: olfactory receptor 4C45 [K04257]
* 100764665: olfactory receptor 10AG1-like [K04257]
* 100764700: olfactory receptor 1P1 [K04257]
* 100764701: olfactory receptor 1S1 [K04257]
* 100764715: olfactory receptor 52D1 [K04257]
* 100764719: olfactory receptor 13C3 [K04257]
* 100764722: olfactory receptor 18 [K04257]
* 100764765: olfactory receptor 10 [K04257]
* 100764770: putative olfactory receptor 2B8 [K04257]
* 100764784: olfactory receptor 7G1-like [K04257]
* 100764828: olfactory receptor 4F4-like [K04257]
* 100764870: putative olfactory receptor 5AK3 [K04257]
* 100764894: olfactory receptor 51G2 [K04257]
* 100764897: olfactory receptor 4C45 [K04257]
* 100764903: olfactory receptor 2H2 [K04257]
* 100764963: olfactory receptor 10AG1 [K04257]
* 100764985: olfactory receptor 1468 [K04257]
* 100764996: olfactory receptor 1A1 [K04257]
* 100764997: olfactory receptor 9Q2 [K04257]
* 100765012: olfactory receptor 13C8 [K04257]
* 100765015: olfactory receptor 7E24 isoform X2 [K04257]
* 100765053: olfactory receptor 10 [K04257]
* 100765059: olfactory receptor 1F12 [K04257]
* 100765072: olfactory receptor 7G2-like [K04257]
* 100765094: olfactory receptor 148 [K04257]
* 100765153: olfactory receptor 4C12 [K04257]
* 100765155: olfactory receptor 8K3 [K04257]
* 100765180: olfactory receptor 51G2 [K04257]
* 100765183: olfactory receptor 4C5 [K04257]
* 100765191: olfactory receptor 52A5 [K04257]
* 100765215: olfactory receptor 10A3 [K04257]
* 100765271: olfactory receptor 1468 [K04257]
* 100765283: olfactory receptor 9Q1 [K04257]
* 100765301: LOW QUALITY PROTEIN: olfactory receptor 13C8-like [K04257]
* 100765303: olfactory receptor 18 [K04257]
* 100765345: olfactory receptor 10 [K04257]
* 100765363: olfactory receptor 7G1 [K04257]
* 100765382: olfactory receptor 481 [K04257]
* 100765383: LOW QUALITY PROTEIN: putative olfactory receptor 10D4 [K04257]
* 100765444: olfactory receptor 4C12 [K04257]
* 100765446: olfactory receptor 8K5-like [K04257]
* 100765470: olfactory receptor 51G2 [K04257]
* 100765480: olfactory receptor 52Z1 [K04257]
* 100765541: olfactory receptor 10AG1 [K04257]
* 100765565: olfactory receptor 1468 [K04257]
* 100765576: olfactory receptor 1468 [K04257]
* 100765594: olfactory receptor 13C8 [K04257]
* 100765597: olfactory receptor 7E24 isoform X2 [K04257]
* 100765613: olfactory receptor 2AG1 [K04257]
* 100765633: olfactory receptor 2G3 [K04257]
* 100765636: olfactory receptor 2Y1 [K04257]
* 100765672: olfactory receptor 469 [K04257]
* 100765674: putative olfactory receptor 10D4 [K04257]
* 100765732: olfactory receptor 4A5 [K04257]
* 100765759: olfactory receptor 51G2 [K04257]
* 100765762: olfactory receptor 4C45 [K04257]
* 100765770: olfactory receptor 14J1 [K04257]
* 100765771: olfactory receptor 52A5 [K04257]
* 100765827: olfactory receptor 10AG1-like [K04257]
* 100765851: olfactory receptor 1468 [K04257]
* 100765863: olfactory receptor-like protein DTMT [K04257]
* 100765864: LOW QUALITY PROTEIN: olfactory receptor 5B12-like [K04257]
* 100765883: olfactory receptor 7E24 isoform X2 [K04257]
* 100765900: olfactory receptor 2AG2 [K04257]
* 100765921: putative olfactory receptor 2W6 isoform X2 [K04257]
* 100765925: olfactory receptor 10 [K04257]
* 100765941: olfactory receptor 1361 [K04257]
* 100765944: putative gustatory receptor clone PTE38 [K04257]
* 100765962: olfactory receptor 481 isoform X2 [K04257]

The pathway described above: Olfactory transduction - Cricetulus griseus (Chinese hamster)
KEGG pathway cge04740
